CDP-diacylglycerol biosynthesis in Sulfurisoma sediminicola

Class: Phospholipid metabolism. Proteins placed by automatic annotation (unreviewed entries).

Sub-pathway: CDP-diacylglycerol from sn-glycerol 3-phosphate
Step 3 of 3: phosphatidate cytidylyltransferase (EC 2.7.7.41). Genes: DFR35_1779 (A0A497XDT9)
  a 1,2-diacyl-sn-glycero-3-phosphate + CTP + H(+) = a CDP-1,2-diacyl-sn-glycerol + diphosphate [RHEA:16229]
